L-lysine biosynthesis via DAP pathway in Novosphingobium barchaimii LL02

Class: Amino-acid biosynthesis. Proteins placed by automatic annotation (unreviewed entries).

Sub-pathway: (S)-tetrahydrodipicolinate from L-aspartate
Step 1 of 4: aspartate kinase (EC 2.7.2.4). Genes: V474_21010 (A0A0J7XRB1)
  L-aspartate + ATP = 4-phospho-L-aspartate + ADP [RHEA:23776]
Step 2 of 4: aspartate-semialdehyde dehydrogenase (EC 1.2.1.11). Genes: asd (V474_19805, A0A0J7XVX0), asd (V474_01525, A0A0J8B1Z2)
  L-aspartate 4-semialdehyde + phosphate + NADP(+) = 4-phospho-L-aspartate + NADPH + H(+) [RHEA:24284]
Step 3 of 4: 4-hydroxy-tetrahydrodipicolinate synthase (EC 4.3.3.7). Genes: dapA (V474_11670, A0A0J7Y7N5)
  L-aspartate 4-semialdehyde + pyruvate = (2S,4S)-4-hydroxy-2,3,4,5-tetrahydrodipicolinate + H2O + H(+) [RHEA:34171]
Step 4 of 4: 4-hydroxy-tetrahydrodipicolinate reductase (EC 1.17.1.8). Genes: dapB (V474_21670, A0A0J7XRP2)
  (S)-2,3,4,5-tetrahydrodipicolinate + NADP(+) + H2O = (2S,4S)-4-hydroxy-2,3,4,5-tetrahydrodipicolinate + NADPH + H(+) [RHEA:35331]
  (S)-2,3,4,5-tetrahydrodipicolinate + NAD(+) + H2O = (2S,4S)-4-hydroxy-2,3,4,5-tetrahydrodipicolinate + NADH + H(+) [RHEA:35323]

Sub-pathway: LL-2,6-diaminopimelate from (S)-tetrahydrodipicolinate (succinylase route)
Step 1 of 3: 2,3,4,5-tetrahydropyridine-2,6-dicarboxylate N-succinyltransferase (EC 2.3.1.117). Genes: dapD (V474_18545, A0A0J7XTU3)
  (S)-2,3,4,5-tetrahydrodipicolinate + succinyl-CoA + H2O = (S)-2-succinylamino-6-oxoheptanedioate + CoA [RHEA:17325]
Step 3 of 3: succinyl-diaminopimelate desuccinylase (EC 3.5.1.18). Genes: dapE (V474_21690, A0A0J7XTH7)
  N-succinyl-(2S,6S)-2,6-diaminopimelate + H2O = (2S,6S)-2,6-diaminopimelate + succinate [RHEA:22608]

Sub-pathway: DL-2,6-diaminopimelate from LL-2,6-diaminopimelate
Step 1 of 1: diaminopimelate epimerase (EC 5.1.1.7). Genes: dapF (V474_01020, A0A0J7Y9K1)
  (2S,6S)-2,6-diaminopimelate = meso-2,6-diaminopimelate [RHEA:15393]

Sub-pathway: L-lysine from DL-2,6-diaminopimelate
Step 1 of 1: diaminopimelate decarboxylase (EC 4.1.1.20). Genes: lysA (V474_19265, A0A0J7XU59)
  meso-2,6-diaminopimelate + H(+) = L-lysine + CO2 [RHEA:15101]
